EMBL GEMs Leeia oryzae DSM 17879: genome-scale metabolic model of Leeia oryzae DSM 17879
Built automatically with CarveMe from the RefSeq genome (Machado et al. 2018, PMID 30192979).

The model has 1717 reactions, 1238 metabolites and 899 genes. Metabolites by compartment: cytosol 856, periplasm 228, extracellular space 154.
The model file names no subsystems; reactions are grouped by the subsystem or pathway that their identifiers have in BiGG, VMH, KEGG or MetaCyc, so a group may be only a fragment of its pathway.

Subsystems (reactions, genes):
- Exchange and demand reactions: 155, 0
- Glycerophospholipid metabolism: 138, 19
- Transport, Inner Membrane: 134, 95
- Cofactor and Prosthetic Group Biosynthesis: 133, 119
- Cell Envelope Biosynthesis: 107, 47
- Nucleotide Salvage Pathway: 102, 59
- Transport, Outer Membrane Porin: 87, 3
- Alternate Carbon Metabolism: 77, 73
- Transport: 58, 62
- Arginine and proline metabolism: 43, 51
- Membrane Lipid Metabolism: 43, 19
- Lipopolysaccharide Biosynthesis / Recycling: 41, 31
- Inorganic Ion Transport and Metabolism: 38, 32
- Murein Recycling: 29, 25
- Transport, extracellular: 28, 11
- PHAs Metabolism: 24, 2
- Transport, Outer Membrane: 23, 7
- Oxidative Phosphorylation: 23, 35
- Purine and Pyrimidine Biosynthesis: 22, 20
- Methionine Metabolism: 20, 16
- Tyrosine, Tryptophan, and Phenylalanine Metabolism: 20, 28
- Valine, leucine, and isoleucine metabolism: 18, 19
- Lysine metabolism: 17, 13
- Aromatic Compounds Degradation, B Ketoadipate pathway: 17, 10
- Glycolysis / Gluconeogenesis: 17, 25
- Histidine metabolism: 16, 18
- Reactions with no subsystem: 14, 11
- Threonine and Lysine Metabolism: 14, 20
- Cysteine Metabolism: 12, 20
- Folate Metabolism: 12, 15
- Pentose phosphate pathway: 11, 11
- Murein Biosynthesis: 11, 7
- Citric Acid Cycle: 10, 12
- Alanine and Aspartate Metabolism: 10, 15
- 4 hydroxyphenylacetate catabolism: 8, 7
- Pyruvate metabolism: 8, 11
- Glycine and Serine Metabolism: 8, 13
- Nitrogen metabolism: 7, 6
- Anaplerotic Reactions: 7, 7
- Tyrosine metabolism: 6, 6
- Vitamins and Cofactor Biosynthesis: 6, 4
- Fatty Acid Metabolism: 6, 0
- Amino acids and related molecules: 6, 4
- NAD Metabolism: 5, 3
- Methylglyoxal Metabolism: 4, 6
- Aromatic Compound degradation: 4, 2
- Pyrimidine metabolism: 4, 3
- Glutamate metabolism: 4, 8
- Glyoxylate and dicarboxylate metabolism: 4, 5
- Glycine, serine, alanine, and threonine metabolism: 4, 5
- Aromatic Acid Breakdown: 3, 2
- Butanoate metabolism: 3, 4
- TCA cycle: 3, 4
- Amino Acid Metabolism: 3, 4
- Carbohydrates and related molecules: 3, 2
- Sulfur metabolism: 3, 2
- Nucleotides: 3, 3
- Folate biosynthesis: 3, 2
- Central Metabolism: 3, 4
- Phenylalanine metabolism: 3, 1
- Lipids: 2, 1
- Propanoate metabolism: 2, 2
- Glycerolipid metabolism: 2, 4
- Redox Metabolism: 2, 2
- Purine metabolism: 2, 1
- ATP-driven transport: 2, 5
- Glycine, serine and threonine metabolism: 2, 3
- Alternate Carbon and Nitrogen source, Amines and Polyamines Metabolism: 2, 3
- Starch and sucrose metabolism: 2, 3
- Aromatic Compounds Degradation, Toluene Pathway: 2, 2
- Other Amino Acid Metabolism: 2, 3
- Nucleotide Metabolism: 2, 2
- Putative Transporters: 2, 1
- Riboflavin metabolism: 2, 2
- Energy Metabolism: 2, 1
- Glyoxylate Metabolism: 2, 1
- Biomass and maintenance functions: 2, 3
- Gluconeogenesis: 2, 3
- Respiration: 2, 2
- Pentose and glucuronate interconversions: 2, 1
- Benzoate degradation: 1, 2
- Urea cycle and metabolism of amino groups: 1, 1
- Carbohydrate Metabolism: 1, 0
- Nucleotides and nucleic acids: 1, 1
- Thiamine metabolism: 1, 0
- Coenzymes and prosthetic groups: 1, 0
- Purine metabolism (De novo): 1, 2
- beta-Alanine metabolism: 1, 0
- Cellulose Metabolism: 1, 1
- Transport, ABC system: 1, 0
- Phenylacetyl-CoA pathway: 1, 0
- Valine, leucine and isoleucine degradation: 1, 0
- Fatty acid activation: 1, 0
- Methane metabolism: 1, 4
- Glutathione metabolism: 1, 1
- Terpenoid backbone biosynthesis: 1, 1
- Fructose and mannose metabolism: 1, 1
- Polyprenyl Metabolism: 1, 1
- 1 2 Propanediol Catabolism: 1, 1
- Inositol Metabolism: 1, 1
- Other: 1, 0
- Nitrite metabolism: 1, 1
- ORN transport: 1, 4
- Vitamin B6 metabolism: 1, 1
- Pyridoxine Metabolism: 1, 1
- Alternate Carbon source: 1, 0
- Oxidoreduction of electron transfer metabolites: 1, 1
- SUCC transport: 1, 1
- SUC transport: 1, 0
- Cofactor and Prosthetic Group Metabolism: 1, 3
- Tryptophan metabolism: 1, 6
- UREA CYCLE: 1, 0

Biomass reaction Biomass reaction: 0.000215957 10-Formyltetrahydrofolate + 0.497466 L-Alanine + 0.000215957 S-Adenosyl-L-methionine + 0.286451 L-Arginine + 0.233442 L-Asparagine + 0.233442 L-Aspartate + 52.4155 ATP + 0.00504062 Calcium + 0.00504062 Chloride + 0.000557809 Coenzyme A + 9.68419e-05 Co2+ + 0.129292 CTP + 0.000686609 Cu2+ + 0.0886878 L-Cysteine + 0.0253397 DATP + 0.0261638 DCTP + 0.0261638 DGTP + 0.0253397 DTTP + 0.000215957 Flavin adenine dinucleotide oxidized + 0.00650293 Fe2+ + 0.00756142 Fe3+ + 0.254849 L-Glutamine + 0.254849 L-Glutamate + 0.59329 Glycine + 0.208303 GTP + 47.0666 H2O + 0.0917461 L-Histidine + 0.281354 L-Isoleucine + 0.189029 Potassium + 0.436303 L-Leucine + 0.332324 L-Lysine + 0.148832 L-Methionine + 0.00840103 Magnesium + 0.000215957 5,10-Methylenetetrahydrofolate + 0.000669178 Mn2+ + 9.68419e-05 Menaquinol 8 + 0.00177318 Nicotinamide adenine dinucleotide + 0.000432883 Nicotinamide adenine dinucleotide phosphate + 0.179414 L-Phenylalanine + 0.214074 L-Proline + 0.000215957 Pyridoxal 5'-phosphate + 0.000215957 Riboflavin + 0.208977 L-Serine + 0.004201 Sulfate + 0.000215957 5,6,7,8-Tetrahydrofolate + 0.000215957 Thiamine diphosphate + 0.245675 L-Threonine + 0.0550478 L-Tryptophan + 0.133541 L-Tyrosine + 0.0968419 Undecaprenyl-diphospho-N-acetylmuramoyl-(N-acetylglucosamine)-L-ala-D-glu-meso-2,6-diaminopimeloyl-D-ala-D-ala + 0.139553 UTP + 0.409798 L-Valine + 0.000330231 Zinc => 52.2462 ADP + 52.2462 H+ + 52.242 Phosphate + 0.749462 Diphosphate